Regulon: Rsa1.0_06694.1_g00002.1 targets (part 1 of 2)
Species: Raphanus sativus
Database: PlantRegMap
Method: promoter motif matches that lie in conserved elements or pass the FunTFBS conservation filter

Targets with a functional binding site (FunTFBS) (302):
Rsa1.0_00093.1_g00040.1, Rsa1.0_03037.1_g00008.1, Rsa1.0_00064.1_g00054.1, Rsa1.0_00007.1_g00010.1, Rsa1.0_00620.1_g00014.1, Rsa1.0_05305.1_g00003.1, Rsa1.0_02333.1_g00003.1, Rsa1.0_00915.1_g00007.1, Rsa1.0_02578.1_g00001.1, Rsa1.0_00512.1_g00005.1, Rsa1.0_01541.1_g00001.1, Rsa1.0_02643.1_g00004.1, Rsa1.0_02867.1_g00003.1, Rsa1.0_00542.1_g00007.1, Rsa1.0_03912.1_g00006.1, Rsa1.0_00632.1_g00023.1, Rsa1.0_00064.1_g00035.1, Rsa1.0_00035.1_g00008.1, Rsa1.0_01925.1_g00003.1, Rsa1.0_00108.1_g00003.1, Rsa1.0_05823.1_g00004.1, Rsa1.0_01749.1_g00003.1, Rsa1.0_00192.1_g00023.1, Rsa1.0_00069.1_g00039.1, Rsa1.0_06333.1_g00001.1,
Rsa1.0_01701.1_g00015.1, Rsa1.0_00689.1_g00006.1, Rsa1.0_01193.1_g00007.1, Rsa1.0_04892.1_g00001.1, Rsa1.0_00005.1_g00058.1, Rsa1.0_00114.1_g00006.1, Rsa1.0_02688.1_g00005.1, Rsa1.0_03676.1_g00001.1, Rsa1.0_03381.1_g00004.1, Rsa1.0_00523.1_g00004.1, Rsa1.0_00021.1_g00023.1, Rsa1.0_00093.1_g00014.1, Rsa1.0_00070.1_g00021.1, Rsa1.0_06690.1_g00001.1, Rsa1.0_02004.1_g00007.1, Rsa1.0_01023.1_g00002.1, Rsa1.0_03024.1_g00002.1, Rsa1.0_00383.1_g00020.1, Rsa1.0_01998.1_g00004.1, Rsa1.0_00253.1_g00022.1, Rsa1.0_01308.1_g00009.1, Rsa1.0_01806.1_g00007.1, Rsa1.0_01986.1_g00006.1, Rsa1.0_00427.1_g00011.1, Rsa1.0_01942.1_g00001.1,
Rsa1.0_00398.1_g00019.1, Rsa1.0_04662.1_g00004.1, Rsa1.0_03381.1_g00005.1, Rsa1.0_00127.1_g00032.1, Rsa1.0_00413.1_g00008.1, Rsa1.0_03499.1_g00001.1, Rsa1.0_02861.1_g00007.1, Rsa1.0_00069.1_g00038.1, Rsa1.0_00040.1_g00023.1, Rsa1.0_02975.1_g00005.1, Rsa1.0_00677.1_g00005.1, Rsa1.0_03460.1_g00001.1, Rsa1.0_02912.1_g00002.1, Rsa1.0_00825.1_g00004.1, Rsa1.0_02564.1_g00005.1, Rsa1.0_02777.1_g00005.1, Rsa1.0_00091.1_g00009.1, Rsa1.0_01654.1_g00008.1, Rsa1.0_00949.1_g00009.1, Rsa1.0_00055.1_g00012.1, Rsa1.0_00001.1_g00046.1, Rsa1.0_00327.1_g00022.1, Rsa1.0_00052.1_g00003.1, Rsa1.0_04021.1_g00004.1, Rsa1.0_00960.1_g00004.1,
Rsa1.0_01925.1_g00004.1, Rsa1.0_01481.1_g00014.1, Rsa1.0_00480.1_g00002.1, Rsa1.0_03319.1_g00002.1, Rsa1.0_01825.1_g00003.1, Rsa1.0_01865.1_g00006.1, Rsa1.0_00416.1_g00003.1, Rsa1.0_03487.1_g00004.1, Rsa1.0_00122.1_g00025.1, Rsa1.0_00200.1_g00001.1, Rsa1.0_00019.1_g00034.1, Rsa1.0_02492.1_g00003.1, Rsa1.0_04741.1_g00006.1, Rsa1.0_00006.1_g00063.1, Rsa1.0_00227.1_g00001.1, Rsa1.0_02477.1_g00003.1, Rsa1.0_00280.1_g00005.1, Rsa1.0_01560.1_g00006.1, Rsa1.0_00822.1_g00009.1, Rsa1.0_00201.1_g00015.1, Rsa1.0_00190.1_g00001.1, Rsa1.0_01749.1_g00002.1, Rsa1.0_01850.1_g00002.1, Rsa1.0_06242.1_g00002.1, Rsa1.0_00690.1_g00002.1,
Rsa1.0_00056.1_g00069.1, Rsa1.0_03806.1_g00004.1, Rsa1.0_00024.1_g00021.1, Rsa1.0_01023.1_g00003.1, Rsa1.0_00496.1_g00005.1, Rsa1.0_02533.1_g00004.1, Rsa1.0_04652.1_g00004.1, Rsa1.0_02085.1_g00001.1, Rsa1.0_02343.1_g00001.1, Rsa1.0_00762.1_g00008.1, Rsa1.0_01227.1_g00004.1, Rsa1.0_00327.1_g00021.1, Rsa1.0_01522.1_g00011.1, Rsa1.0_00376.1_g00017.1, Rsa1.0_00024.1_g00022.1, Rsa1.0_01777.1_g00004.1, Rsa1.0_00354.1_g00011.1, Rsa1.0_00402.1_g00004.1, Rsa1.0_00457.1_g00037.1, Rsa1.0_01424.1_g00003.1, Rsa1.0_03072.1_g00002.1, Rsa1.0_00424.1_g00012.1, Rsa1.0_04451.1_g00001.1, Rsa1.0_00915.1_g00006.1, Rsa1.0_02220.1_g00003.1,
Rsa1.0_00008.1_g00037.1, Rsa1.0_02327.1_g00003.1, Rsa1.0_01023.1_g00001.1, Rsa1.0_00029.1_g00024.1, Rsa1.0_04702.1_g00002.1, Rsa1.0_01777.1_g00003.1, Rsa1.0_00386.1_g00009.1, Rsa1.0_03830.1_g00001.1, Rsa1.0_06052.1_g00002.1, Rsa1.0_00175.1_g00010.1, Rsa1.0_01648.1_g00008.1, Rsa1.0_02592.1_g00001.1, Rsa1.0_01092.1_g00013.1, Rsa1.0_00580.1_g00008.1, Rsa1.0_00689.1_g00007.1, Rsa1.0_00056.1_g00009.1, Rsa1.0_00088.1_g00026.1, Rsa1.0_00514.1_g00001.1, Rsa1.0_03741.1_g00003.1, Rsa1.0_00269.1_g00015.1, Rsa1.0_01606.1_g00004.1, Rsa1.0_01792.1_g00007.1, Rsa1.0_00675.1_g00008.1, Rsa1.0_02226.1_g00007.1, Rsa1.0_01308.1_g00008.1,
Rsa1.0_00523.1_g00005.1, Rsa1.0_00473.1_g00023.1, Rsa1.0_01081.1_g00002.1, Rsa1.0_00005.1_g00055.1, Rsa1.0_01485.1_g00002.1, Rsa1.0_00294.1_g00024.1, Rsa1.0_00539.1_g00014.1, Rsa1.0_01931.1_g00004.1, Rsa1.0_04126.1_g00006.1, Rsa1.0_02336.1_g00002.1, Rsa1.0_01414.1_g00012.1, Rsa1.0_04748.1_g00002.1, Rsa1.0_05603.1_g00003.1, Rsa1.0_01572.1_g00001.1, Rsa1.0_00382.1_g00030.1, Rsa1.0_02226.1_g00003.1, Rsa1.0_00278.1_g00030.1, Rsa1.0_00288.1_g00020.1, Rsa1.0_00589.1_g00024.1, Rsa1.0_00015.1_g00058.1, Rsa1.0_04415.1_g00005.1, Rsa1.0_05823.1_g00003.1, Rsa1.0_00484.1_g00009.1, Rsa1.0_02643.1_g00005.1, Rsa1.0_01081.1_g00024.1,
Rsa1.0_01331.1_g00003.1, Rsa1.0_00623.1_g00019.1, Rsa1.0_03034.1_g00005.1, Rsa1.0_00170.1_g00016.1, Rsa1.0_00383.1_g00034.1, Rsa1.0_00453.1_g00013.1, Rsa1.0_00705.1_g00003.1, Rsa1.0_00294.1_g00023.1, Rsa1.0_00139.1_g00012.1, Rsa1.0_00419.1_g00020.1, Rsa1.0_02068.1_g00009.1, Rsa1.0_02499.1_g00008.1, Rsa1.0_03034.1_g00006.1, Rsa1.0_00214.1_g00009.1, Rsa1.0_00468.1_g00002.1, Rsa1.0_00408.1_g00009.1, Rsa1.0_00368.1_g00013.1, Rsa1.0_01975.1_g00011.1, Rsa1.0_00351.1_g00025.1, Rsa1.0_00013.1_g00024.1, Rsa1.0_03225.1_g00004.1, Rsa1.0_01806.1_g00008.1, Rsa1.0_00058.1_g00025.1, Rsa1.0_04107.1_g00002.1, Rsa1.0_00101.1_g00036.1,
Rsa1.0_00720.1_g00013.1, Rsa1.0_00689.1_g00009.1, Rsa1.0_00254.1_g00003.1, Rsa1.0_01409.1_g00003.1, Rsa1.0_00208.1_g00008.1, Rsa1.0_00402.1_g00003.1, Rsa1.0_03125.1_g00007.1, Rsa1.0_01587.1_g00002.1, Rsa1.0_00733.1_g00008.1, Rsa1.0_00825.1_g00005.1, Rsa1.0_04748.1_g00001.1, Rsa1.0_00067.1_g00029.1, Rsa1.0_01001.1_g00003.1, Rsa1.0_00288.1_g00021.1, Rsa1.0_00033.1_g00004.1, Rsa1.0_04196.1_g00007.1, Rsa1.0_00542.1_g00006.1, Rsa1.0_00020.1_g00011.1, Rsa1.0_03828.1_g00003.1, Rsa1.0_00451.1_g00034.1, Rsa1.0_02499.1_g00009.1, Rsa1.0_00577.1_g00013.1, Rsa1.0_00825.1_g00018.1, Rsa1.0_00727.1_g00005.1, Rsa1.0_01096.1_g00002.1,
Rsa1.0_00069.1_g00040.1, Rsa1.0_04152.1_g00001.1, Rsa1.0_01595.1_g00003.1, Rsa1.0_00069.1_g00028.1, Rsa1.0_02008.1_g00007.1, Rsa1.0_00278.1_g00029.1, Rsa1.0_00687.1_g00008.1, Rsa1.0_00123.1_g00019.1, Rsa1.0_00496.1_g00006.1, Rsa1.0_00088.1_g00004.1, Rsa1.0_01200.1_g00009.1, Rsa1.0_01354.1_g00007.1, Rsa1.0_06807.1_g00001.1, Rsa1.0_01943.1_g00003.1, Rsa1.0_00544.1_g00003.1, Rsa1.0_03684.1_g00004.1, Rsa1.0_01850.1_g00003.1, Rsa1.0_00552.1_g00023.1, Rsa1.0_00430.1_g00005.1, Rsa1.0_01059.1_g00004.1, Rsa1.0_00193.1_g00002.1, Rsa1.0_02105.1_g00005.1, Rsa1.0_00602.1_g00013.1, Rsa1.0_00677.1_g00006.1, Rsa1.0_03487.1_g00005.1,
Rsa1.0_00056.1_g00014.1, Rsa1.0_00127.1_g00020.1, Rsa1.0_03425.1_g00002.1, Rsa1.0_01029.1_g00003.1, Rsa1.0_06807.1_g00002.1, Rsa1.0_00263.1_g00018.1, Rsa1.0_00149.1_g00019.1, Rsa1.0_01140.1_g00003.1, Rsa1.0_00676.1_g00006.1, Rsa1.0_01409.1_g00004.1, Rsa1.0_00703.1_g00003.1, Rsa1.0_01099.1_g00010.1, Rsa1.0_00178.1_g00009.1, Rsa1.0_05139.1_g00002.1, Rsa1.0_05123.1_g00001.1, Rsa1.0_03105.1_g00002.1, Rsa1.0_02311.1_g00002.1, Rsa1.0_00553.1_g00009.1, Rsa1.0_00383.1_g00035.1, Rsa1.0_00592.1_g00012.1, Rsa1.0_06912.1_g00004.1, Rsa1.0_00265.1_g00024.1, Rsa1.0_00055.1_g00038.1, Rsa1.0_05800.1_g00004.1, Rsa1.0_00397.1_g00013.1,
Rsa1.0_03335.1_g00002.1, Rsa1.0_03970.1_g00005.1, Rsa1.0_01283.1_g00004.1, Rsa1.0_01599.1_g00002.1, Rsa1.0_01651.1_g00001.1, Rsa1.0_03806.1_g00005.1, Rsa1.0_00575.1_g00011.1, Rsa1.0_02143.1_g00004.1, Rsa1.0_01540.1_g00008.1, Rsa1.0_01218.1_g00002.1, Rsa1.0_01251.1_g00007.1, Rsa1.0_00493.1_g00013.1, Rsa1.0_03663.1_g00001.1, Rsa1.0_00048.1_g00003.1, Rsa1.0_02543.1_g00004.1, Rsa1.0_00201.1_g00019.1, Rsa1.0_03239.1_g00003.1, Rsa1.0_00737.1_g00011.1, Rsa1.0_00312.1_g00004.1, Rsa1.0_02711.1_g00007.1, Rsa1.0_03843.1_g00004.1, Rsa1.0_05532.1_g00001.1, Rsa1.0_00008.1_g00036.1, Rsa1.0_00822.1_g00008.1, Rsa1.0_03469.1_g00003.1,
Rsa1.0_04855.1_g00001.1, Rsa1.0_07996.1_g00002.1

Targets with a motif in a conserved element (1467):
Rsa1.0_00215.1_g00009.1, Rsa1.0_00153.1_g00004.1, Rsa1.0_01001.1_g00007.1, Rsa1.0_00937.1_g00001.1, Rsa1.0_01101.1_g00009.1, Rsa1.0_01472.1_g00003.1, Rsa1.0_00663.1_g00010.1, Rsa1.0_03149.1_g00002.1, Rsa1.0_01800.1_g00001.1, Rsa1.0_00247.1_g00018.1, Rsa1.0_00681.1_g00011.1, Rsa1.0_00985.1_g00010.1, Rsa1.0_00817.1_g00014.1, Rsa1.0_01606.1_g00003.1, Rsa1.0_00512.1_g00019.1, Rsa1.0_00066.1_g00012.1, Rsa1.0_02851.1_g00004.1, Rsa1.0_01434.1_g00001.1, Rsa1.0_00657.1_g00012.1, Rsa1.0_02028.1_g00007.1, Rsa1.0_00626.1_g00003.1, Rsa1.0_00476.1_g00035.1, Rsa1.0_00087.1_g00068.1, Rsa1.0_00156.1_g00028.1, Rsa1.0_01155.1_g00006.1,
Rsa1.0_00018.1_g00058.1, Rsa1.0_03415.1_g00005.1, Rsa1.0_00526.1_g00015.1, Rsa1.0_01493.1_g00002.1, Rsa1.0_02161.1_g00008.1, Rsa1.0_01549.1_g00001.1, Rsa1.0_00101.1_g00046.1, Rsa1.0_02916.1_g00003.1, Rsa1.0_00556.1_g00014.1, Rsa1.0_01128.1_g00001.1, Rsa1.0_05864.1_g00003.1, Rsa1.0_01448.1_g00012.1, Rsa1.0_00089.1_g00058.1, Rsa1.0_00251.1_g00009.1, Rsa1.0_00787.1_g00001.1, Rsa1.0_01974.1_g00002.1, Rsa1.0_00159.1_g00024.1, Rsa1.0_01696.1_g00009.1, Rsa1.0_00335.1_g00023.1, Rsa1.0_00868.1_g00007.1, Rsa1.0_01155.1_g00007.1, Rsa1.0_00231.1_g00002.1, Rsa1.0_00165.1_g00006.1, Rsa1.0_06085.1_g00001.1, Rsa1.0_01987.1_g00007.1,
Rsa1.0_00876.1_g00008.1, Rsa1.0_05494.1_g00004.1, Rsa1.0_00960.1_g00001.1, Rsa1.0_00385.1_g00004.1, Rsa1.0_00419.1_g00011.1, Rsa1.0_04819.1_g00003.1, Rsa1.0_02027.1_g00003.1, Rsa1.0_00022.1_g00023.1, Rsa1.0_00054.1_g00022.1, Rsa1.0_00271.1_g00021.1, Rsa1.0_04286.1_g00002.1, Rsa1.0_05354.1_g00001.1, Rsa1.0_00525.1_g00002.1, Rsa1.0_02407.1_g00004.1, Rsa1.0_01662.1_g00007.1, Rsa1.0_01926.1_g00004.1, Rsa1.0_00149.1_g00029.1, Rsa1.0_00288.1_g00015.1, Rsa1.0_06010.1_g00001.1, Rsa1.0_00173.1_g00040.1, Rsa1.0_00465.1_g00010.1, Rsa1.0_02931.1_g00001.1, Rsa1.0_00658.1_g00006.1, Rsa1.0_02346.1_g00004.1, Rsa1.0_02938.1_g00001.1,
Rsa1.0_00087.1_g00112.1, Rsa1.0_00070.1_g00027.1, Rsa1.0_00223.1_g00001.1, Rsa1.0_00541.1_g00016.1, Rsa1.0_00423.1_g00020.1, Rsa1.0_06701.1_g00001.1, Rsa1.0_00795.1_g00010.1, Rsa1.0_00372.1_g00015.1, Rsa1.0_00221.1_g00012.1, Rsa1.0_00339.1_g00007.1, Rsa1.0_00180.1_g00022.1, Rsa1.0_00065.1_g00034.1, Rsa1.0_00095.1_g00008.1, Rsa1.0_06600.1_g00005.1, Rsa1.0_00464.1_g00016.1, Rsa1.0_00638.1_g00009.1, Rsa1.0_00824.1_g00018.1, Rsa1.0_02834.1_g00004.1, Rsa1.0_00451.1_g00020.1, Rsa1.0_00504.1_g00014.1, Rsa1.0_03955.1_g00003.1, Rsa1.0_01424.1_g00008.1, Rsa1.0_01887.1_g00006.1, Rsa1.0_00273.1_g00045.1, Rsa1.0_00284.1_g00015.1,
Rsa1.0_01602.1_g00007.1, Rsa1.0_00159.1_g00025.1, Rsa1.0_00230.1_g00017.1, Rsa1.0_00149.1_g00031.1, Rsa1.0_06566.1_g00003.1, Rsa1.0_02922.1_g00001.1, Rsa1.0_01500.1_g00002.1, Rsa1.0_00055.1_g00030.1, Rsa1.0_00653.1_g00005.1, Rsa1.0_00989.1_g00005.1, Rsa1.0_04599.1_g00003.1, Rsa1.0_05410.1_g00003.1, Rsa1.0_00920.1_g00027.1, Rsa1.0_00179.1_g00039.1, Rsa1.0_00734.1_g00007.1, Rsa1.0_00021.1_g00012.1, Rsa1.0_01542.1_g00003.1, Rsa1.0_00604.1_g00009.1, Rsa1.0_00741.1_g00005.1, Rsa1.0_01524.1_g00002.1, Rsa1.0_00204.1_g00013.1, Rsa1.0_01541.1_g00002.1, Rsa1.0_01581.1_g00011.1, Rsa1.0_02064.1_g00005.1, Rsa1.0_01505.1_g00001.1,
Rsa1.0_01719.1_g00002.1, Rsa1.0_00363.1_g00002.1, Rsa1.0_00153.1_g00023.1, Rsa1.0_00503.1_g00014.1, Rsa1.0_00246.1_g00020.1, Rsa1.0_00010.1_g00004.1, Rsa1.0_00158.1_g00002.1, Rsa1.0_00017.1_g00021.1, Rsa1.0_00190.1_g00045.1, Rsa1.0_00100.1_g00033.1, Rsa1.0_00101.1_g00050.1, Rsa1.0_00092.1_g00035.1, Rsa1.0_01949.1_g00001.1, Rsa1.0_01221.1_g00005.1, Rsa1.0_00027.1_g00029.1, Rsa1.0_00031.1_g00041.1, Rsa1.0_00550.1_g00014.1, Rsa1.0_02388.1_g00005.1, Rsa1.0_00566.1_g00013.1, Rsa1.0_03465.1_g00002.1, Rsa1.0_04527.1_g00001.1, Rsa1.0_06044.1_g00002.1, Rsa1.0_04005.1_g00005.1, Rsa1.0_01315.1_g00007.1, Rsa1.0_00389.1_g00018.1,
Rsa1.0_00222.1_g00012.1, Rsa1.0_00482.1_g00009.1, Rsa1.0_00205.1_g00033.1, Rsa1.0_00057.1_g00018.1, Rsa1.0_00486.1_g00008.1, Rsa1.0_00281.1_g00017.1, Rsa1.0_02302.1_g00002.1, Rsa1.0_04202.1_g00005.1, Rsa1.0_00111.1_g00070.1, Rsa1.0_00269.1_g00035.1, Rsa1.0_00146.1_g00027.1, Rsa1.0_00033.1_g00052.1, Rsa1.0_00556.1_g00013.1, Rsa1.0_00380.1_g00013.1, Rsa1.0_00016.1_g00056.1, Rsa1.0_03692.1_g00001.1, Rsa1.0_02035.1_g00004.1, Rsa1.0_01434.1_g00012.1, Rsa1.0_04794.1_g00001.1, Rsa1.0_02185.1_g00003.1, Rsa1.0_02582.1_g00001.1, Rsa1.0_00233.1_g00005.1, Rsa1.0_00844.1_g00008.1, Rsa1.0_00627.1_g00004.1, Rsa1.0_00551.1_g00006.1,
Rsa1.0_05710.1_g00001.1, Rsa1.0_06784.1_g00001.1, Rsa1.0_01729.1_g00014.1, Rsa1.0_00866.1_g00011.1, Rsa1.0_00196.1_g00008.1, Rsa1.0_03202.1_g00002.1, Rsa1.0_03813.1_g00001.1, Rsa1.0_03273.1_g00005.1, Rsa1.0_00552.1_g00022.1, Rsa1.0_00707.1_g00027.1, Rsa1.0_00089.1_g00008.1, Rsa1.0_00635.1_g00011.1, Rsa1.0_00176.1_g00001.1, Rsa1.0_00153.1_g00005.1, Rsa1.0_00697.1_g00005.1, Rsa1.0_01182.1_g00014.1, Rsa1.0_00697.1_g00006.1, Rsa1.0_02173.1_g00007.1, Rsa1.0_01405.1_g00011.1, Rsa1.0_00067.1_g00026.1, Rsa1.0_00196.1_g00009.1, Rsa1.0_00082.1_g00017.1, Rsa1.0_00744.1_g00014.1, Rsa1.0_00251.1_g00014.1, Rsa1.0_05445.1_g00003.1,
Rsa1.0_01731.1_g00006.1, Rsa1.0_00519.1_g00007.1, Rsa1.0_01148.1_g00011.1, Rsa1.0_00350.1_g00006.1, Rsa1.0_04369.1_g00004.1, Rsa1.0_00878.1_g00002.1, Rsa1.0_00657.1_g00013.1, Rsa1.0_00089.1_g00004.1, Rsa1.0_00525.1_g00017.1, Rsa1.0_06549.1_g00001.1, Rsa1.0_00524.1_g00009.1, Rsa1.0_01434.1_g00007.1, Rsa1.0_00339.1_g00039.1, Rsa1.0_02111.1_g00004.1, Rsa1.0_00179.1_g00015.1, Rsa1.0_01192.1_g00004.1, Rsa1.0_02700.1_g00002.1, Rsa1.0_01104.1_g00030.1, Rsa1.0_00252.1_g00009.1, Rsa1.0_00294.1_g00017.1, Rsa1.0_00065.1_g00033.1, Rsa1.0_00163.1_g00019.1, Rsa1.0_00744.1_g00004.1, Rsa1.0_02561.1_g00006.1, Rsa1.0_03275.1_g00006.1,
Rsa1.0_02008.1_g00002.1, Rsa1.0_00171.1_g00010.1, Rsa1.0_01104.1_g00022.1, Rsa1.0_00198.1_g00031.1, Rsa1.0_00910.1_g00014.1, Rsa1.0_02340.1_g00002.1, Rsa1.0_05230.1_g00001.1, Rsa1.0_00526.1_g00011.1, Rsa1.0_00014.1_g00022.1, Rsa1.0_00837.1_g00008.1, Rsa1.0_04852.1_g00006.1, Rsa1.0_00427.1_g00009.1, Rsa1.0_00201.1_g00014.1, Rsa1.0_00027.1_g00056.1, Rsa1.0_00056.1_g00023.1, Rsa1.0_02346.1_g00005.1, Rsa1.0_02911.1_g00007.1, Rsa1.0_00633.1_g00010.1, Rsa1.0_00099.1_g00005.1, Rsa1.0_04242.1_g00002.1, Rsa1.0_00866.1_g00007.1, Rsa1.0_03787.1_g00003.1, Rsa1.0_01061.1_g00010.1, Rsa1.0_00110.1_g00024.1, Rsa1.0_02424.1_g00004.1,
Rsa1.0_06051.1_g00001.1, Rsa1.0_00035.1_g00016.1, Rsa1.0_05360.1_g00001.1, Rsa1.0_00383.1_g00038.1, Rsa1.0_06661.1_g00001.1, Rsa1.0_00134.1_g00019.1, Rsa1.0_00457.1_g00036.1, Rsa1.0_01117.1_g00010.1, Rsa1.0_02032.1_g00004.1, Rsa1.0_03890.1_g00007.1, Rsa1.0_02294.1_g00004.1, Rsa1.0_00176.1_g00015.1, Rsa1.0_00230.1_g00016.1, Rsa1.0_00026.1_g00052.1, Rsa1.0_00219.1_g00004.1, Rsa1.0_00037.1_g00032.1, Rsa1.0_03752.1_g00003.1, Rsa1.0_00394.1_g00026.1, Rsa1.0_03844.1_g00002.1, Rsa1.0_00207.1_g00010.1, Rsa1.0_05754.1_g00002.1, Rsa1.0_01233.1_g00003.1, Rsa1.0_00016.1_g00097.1, Rsa1.0_05081.1_g00002.1, Rsa1.0_00121.1_g00027.1,
Rsa1.0_04941.1_g00003.1, Rsa1.0_01560.1_g00005.1, Rsa1.0_00161.1_g00036.1, Rsa1.0_00050.1_g00007.1, Rsa1.0_01315.1_g00011.1, Rsa1.0_00576.1_g00013.1, Rsa1.0_03368.1_g00004.1, Rsa1.0_00009.1_g00060.1, Rsa1.0_01118.1_g00001.1, Rsa1.0_00366.1_g00004.1, Rsa1.0_00006.1_g00043.1, Rsa1.0_01923.1_g00004.1, Rsa1.0_00087.1_g00004.1, Rsa1.0_00008.1_g00026.1, Rsa1.0_01701.1_g00009.1, Rsa1.0_00330.1_g00012.1, Rsa1.0_02107.1_g00008.1, Rsa1.0_00437.1_g00003.1, Rsa1.0_00132.1_g00011.1, Rsa1.0_00020.1_g00048.1, Rsa1.0_04169.1_g00005.1, Rsa1.0_03834.1_g00004.1, Rsa1.0_03724.1_g00003.1, Rsa1.0_02246.1_g00002.1, Rsa1.0_01677.1_g00001.1,
Rsa1.0_03662.1_g00001.1, Rsa1.0_04526.1_g00003.1, Rsa1.0_00948.1_g00007.1, Rsa1.0_06940.1_g00002.1, Rsa1.0_00576.1_g00007.1, Rsa1.0_03572.1_g00005.1, Rsa1.0_06887.1_g00001.1, Rsa1.0_00332.1_g00009.1, Rsa1.0_00047.1_g00023.1, Rsa1.0_00383.1_g00005.1, Rsa1.0_01149.1_g00007.1, Rsa1.0_01509.1_g00001.1, Rsa1.0_00066.1_g00011.1, Rsa1.0_04912.1_g00001.1, Rsa1.0_00214.1_g00008.1, Rsa1.0_00415.1_g00003.1, Rsa1.0_04097.1_g00002.1, Rsa1.0_04784.1_g00003.1, Rsa1.0_02457.1_g00001.1, Rsa1.0_01530.1_g00004.1, Rsa1.0_01068.1_g00006.1, Rsa1.0_00542.1_g00008.1, Rsa1.0_00152.1_g00021.1, Rsa1.0_05710.1_g00002.1, Rsa1.0_01119.1_g00002.1,
Rsa1.0_00863.1_g00012.1, Rsa1.0_00646.1_g00005.1, Rsa1.0_00030.1_g00034.1, Rsa1.0_02379.1_g00005.1, Rsa1.0_00698.1_g00009.1, Rsa1.0_04981.1_g00002.1, Rsa1.0_00414.1_g00024.1, Rsa1.0_00087.1_g00017.1, Rsa1.0_06604.1_g00003.1, Rsa1.0_00123.1_g00058.1, Rsa1.0_00108.1_g00077.1, Rsa1.0_00149.1_g00002.1, Rsa1.0_05695.1_g00002.1, Rsa1.0_00679.1_g00015.1, Rsa1.0_00124.1_g00004.1, Rsa1.0_00920.1_g00017.1, Rsa1.0_01521.1_g00016.1, Rsa1.0_00662.1_g00021.1, Rsa1.0_05422.1_g00001.1, Rsa1.0_03223.1_g00004.1, Rsa1.0_00044.1_g00018.1, Rsa1.0_00116.1_g00026.1, Rsa1.0_01600.1_g00003.1, Rsa1.0_02494.1_g00003.1, Rsa1.0_00154.1_g00017.1,
Rsa1.0_01958.1_g00012.1, Rsa1.0_02319.1_g00006.1, Rsa1.0_06547.1_g00002.1, Rsa1.0_00920.1_g00012.1, Rsa1.0_00092.1_g00064.1, Rsa1.0_00096.1_g00028.1, Rsa1.0_00235.1_g00020.1, Rsa1.0_02923.1_g00005.1, Rsa1.0_01853.1_g00008.1, Rsa1.0_01166.1_g00005.1, Rsa1.0_04238.1_g00003.1, Rsa1.0_04651.1_g00002.1, Rsa1.0_02812.1_g00004.1, Rsa1.0_05529.1_g00003.1, Rsa1.0_00123.1_g00012.1, Rsa1.0_00744.1_g00005.1, Rsa1.0_03851.1_g00001.1, Rsa1.0_04081.1_g00003.1, Rsa1.0_02195.1_g00003.1, Rsa1.0_00014.1_g00004.1, Rsa1.0_00031.1_g00014.1, Rsa1.0_00116.1_g00023.1, Rsa1.0_00708.1_g00003.1, Rsa1.0_00087.1_g00085.1, Rsa1.0_00628.1_g00014.1,
Rsa1.0_00860.1_g00009.1, Rsa1.0_02422.1_g00007.1, Rsa1.0_00123.1_g00057.1, Rsa1.0_02320.1_g00002.1, Rsa1.0_02068.1_g00012.1, Rsa1.0_00181.1_g00010.1, Rsa1.0_05482.1_g00004.1, Rsa1.0_01022.1_g00009.1, Rsa1.0_00001.1_g00068.1, Rsa1.0_00360.1_g00016.1, Rsa1.0_03368.1_g00005.1, Rsa1.0_02244.1_g00001.1, Rsa1.0_00246.1_g00004.1, Rsa1.0_02602.1_g00004.1, Rsa1.0_00688.1_g00001.1, Rsa1.0_05010.1_g00001.1, Rsa1.0_02314.1_g00004.1, Rsa1.0_00832.1_g00005.1, Rsa1.0_03101.1_g00002.1, Rsa1.0_01384.1_g00003.1, Rsa1.0_04563.1_g00004.1, Rsa1.0_00053.1_g00025.1, Rsa1.0_00341.1_g00003.1, Rsa1.0_03860.1_g00004.1, Rsa1.0_00428.1_g00004.1,
Rsa1.0_00566.1_g00006.1, Rsa1.0_00526.1_g00010.1, Rsa1.0_02384.1_g00003.1, Rsa1.0_03007.1_g00005.1, Rsa1.0_04088.1_g00002.1, Rsa1.0_03632.1_g00001.1, Rsa1.0_03203.1_g00003.1, Rsa1.0_00027.1_g00057.1, Rsa1.0_00025.1_g00009.1, Rsa1.0_00019.1_g00027.1, Rsa1.0_00800.1_g00003.1, Rsa1.0_00541.1_g00008.1, Rsa1.0_00178.1_g00023.1, Rsa1.0_00237.1_g00001.1, Rsa1.0_02540.1_g00002.1, Rsa1.0_01100.1_g00001.1, Rsa1.0_00893.1_g00012.1, Rsa1.0_00198.1_g00028.1, Rsa1.0_00031.1_g00022.1, Rsa1.0_02772.1_g00001.1, Rsa1.0_02178.1_g00009.1, Rsa1.0_00210.1_g00006.1, Rsa1.0_01722.1_g00006.1, Rsa1.0_00005.1_g00022.1, Rsa1.0_00131.1_g00051.1,
Rsa1.0_05108.1_g00002.1, Rsa1.0_02851.1_g00005.1, Rsa1.0_03736.1_g00004.1, Rsa1.0_00199.1_g00011.1, Rsa1.0_00107.1_g00004.1, Rsa1.0_06865.1_g00002.1, Rsa1.0_01964.1_g00002.1, Rsa1.0_03316.1_g00002.1, Rsa1.0_02256.1_g00002.1, Rsa1.0_00884.1_g00004.1, Rsa1.0_01197.1_g00007.1, Rsa1.0_02628.1_g00001.1, Rsa1.0_05974.1_g00002.1, Rsa1.0_02648.1_g00008.1, Rsa1.0_00016.1_g00077.1, Rsa1.0_04279.1_g00001.1, Rsa1.0_02009.1_g00005.1, Rsa1.0_00510.1_g00006.1, Rsa1.0_00925.1_g00007.1, Rsa1.0_03865.1_g00004.1, Rsa1.0_00161.1_g00010.1, Rsa1.0_00711.1_g00013.1, Rsa1.0_00009.1_g00016.1, Rsa1.0_00001.1_g00065.1, Rsa1.0_00456.1_g00005.1,
Rsa1.0_06690.1_g00002.1, Rsa1.0_01156.1_g00004.1, Rsa1.0_00482.1_g00012.1, Rsa1.0_02325.1_g00004.1, Rsa1.0_02852.1_g00004.1, Rsa1.0_02532.1_g00003.1, Rsa1.0_01018.1_g00008.1, Rsa1.0_00005.1_g00015.1, Rsa1.0_02742.1_g00003.1, Rsa1.0_01322.1_g00003.1, Rsa1.0_03302.1_g00005.1, Rsa1.0_02160.1_g00002.1, Rsa1.0_00184.1_g00011.1, Rsa1.0_01602.1_g00008.1, Rsa1.0_00544.1_g00007.1, Rsa1.0_01809.1_g00006.1, Rsa1.0_00985.1_g00009.1, Rsa1.0_00646.1_g00009.1, Rsa1.0_00006.1_g00062.1, Rsa1.0_05925.1_g00002.1, Rsa1.0_01206.1_g00011.1, Rsa1.0_00645.1_g00007.1, Rsa1.0_00009.1_g00018.1, Rsa1.0_03490.1_g00001.1, Rsa1.0_00604.1_g00010.1,
Rsa1.0_01422.1_g00004.1, Rsa1.0_00553.1_g00005.1, Rsa1.0_00035.1_g00015.1, Rsa1.0_00376.1_g00015.1, Rsa1.0_00140.1_g00007.1, Rsa1.0_04009.1_g00001.1, Rsa1.0_00056.1_g00013.1, Rsa1.0_00883.1_g00013.1, Rsa1.0_00066.1_g00003.1, Rsa1.0_02442.1_g00003.1, Rsa1.0_02000.1_g00004.1, Rsa1.0_00939.1_g00016.1, Rsa1.0_00220.1_g00012.1, Rsa1.0_06924.1_g00002.1, Rsa1.0_00416.1_g00020.1, Rsa1.0_00928.1_g00012.1, Rsa1.0_02559.1_g00004.1, Rsa1.0_00627.1_g00008.1, Rsa1.0_03261.1_g00003.1, Rsa1.0_00069.1_g00037.1, Rsa1.0_00872.1_g00007.1, Rsa1.0_00113.1_g00013.1, Rsa1.0_05138.1_g00003.1, Rsa1.0_02866.1_g00003.1, Rsa1.0_00065.1_g00011.1,
Rsa1.0_00115.1_g00021.1, Rsa1.0_03774.1_g00005.1, Rsa1.0_01945.1_g00009.1, Rsa1.0_03968.1_g00005.1, Rsa1.0_02247.1_g00004.1, Rsa1.0_02224.1_g00002.1, Rsa1.0_05435.1_g00003.1, Rsa1.0_00288.1_g00005.1, Rsa1.0_00385.1_g00005.1, Rsa1.0_00075.1_g00022.1, Rsa1.0_00512.1_g00006.1, Rsa1.0_00524.1_g00024.1, Rsa1.0_00339.1_g00002.1, Rsa1.0_00127.1_g00016.1, Rsa1.0_00371.1_g00003.1, Rsa1.0_00273.1_g00009.1, Rsa1.0_02004.1_g00008.1, Rsa1.0_06110.1_g00003.1, Rsa1.0_00898.1_g00015.1, Rsa1.0_05998.1_g00002.1, Rsa1.0_01008.1_g00003.1, Rsa1.0_00149.1_g00007.1, Rsa1.0_00161.1_g00019.1, Rsa1.0_00328.1_g00014.1, Rsa1.0_01088.1_g00002.1,
Rsa1.0_00182.1_g00024.1, Rsa1.0_03554.1_g00003.1, Rsa1.0_00758.1_g00004.1, Rsa1.0_01335.1_g00003.1, Rsa1.0_00381.1_g00007.1, Rsa1.0_00645.1_g00008.1, Rsa1.0_06190.1_g00001.1, Rsa1.0_00038.1_g00023.1, Rsa1.0_00089.1_g00031.1, Rsa1.0_02663.1_g00007.1, Rsa1.0_00359.1_g00007.1, Rsa1.0_00179.1_g00011.1, Rsa1.0_00853.1_g00007.1, Rsa1.0_00682.1_g00008.1, Rsa1.0_01330.1_g00009.1, Rsa1.0_00382.1_g00016.1, Rsa1.0_03019.1_g00004.1, Rsa1.0_01978.1_g00002.1, Rsa1.0_00385.1_g00017.1, Rsa1.0_00344.1_g00019.1, Rsa1.0_03474.1_g00006.1, Rsa1.0_00102.1_g00012.1, Rsa1.0_00002.1_g00100.1, Rsa1.0_00040.1_g00001.1, Rsa1.0_03936.1_g00004.1,
Rsa1.0_05586.1_g00003.1, Rsa1.0_00104.1_g00017.1, Rsa1.0_01553.1_g00011.1, Rsa1.0_02896.1_g00004.1, Rsa1.0_00107.1_g00031.1, Rsa1.0_00179.1_g00017.1, Rsa1.0_01997.1_g00013.1, Rsa1.0_00044.1_g00015.1, Rsa1.0_00426.1_g00014.1, Rsa1.0_02774.1_g00005.1, Rsa1.0_00163.1_g00018.1, Rsa1.0_00466.1_g00011.1, Rsa1.0_00178.1_g00012.1, Rsa1.0_02220.1_g00004.1, Rsa1.0_00012.1_g00008.1, Rsa1.0_02961.1_g00001.1, Rsa1.0_00226.1_g00009.1, Rsa1.0_00049.1_g00017.1, Rsa1.0_00546.1_g00020.1, Rsa1.0_00044.1_g00027.1, Rsa1.0_02691.1_g00008.1, Rsa1.0_00116.1_g00031.1, Rsa1.0_00476.1_g00024.1, Rsa1.0_01806.1_g00004.1, Rsa1.0_02625.1_g00002.1,
Rsa1.0_00233.1_g00018.1, Rsa1.0_01521.1_g00015.1, Rsa1.0_02913.1_g00004.1, Rsa1.0_02955.1_g00004.1, Rsa1.0_02272.1_g00004.1, Rsa1.0_01124.1_g00009.1, Rsa1.0_01117.1_g00009.1, Rsa1.0_00040.1_g00020.1, Rsa1.0_00555.1_g00003.1, Rsa1.0_00101.1_g00026.1, Rsa1.0_00373.1_g00001.1, Rsa1.0_00171.1_g00009.1, Rsa1.0_01776.1_g00007.1, Rsa1.0_00058.1_g00023.1, Rsa1.0_00092.1_g00008.1, Rsa1.0_00342.1_g00007.1, Rsa1.0_01683.1_g00006.1, Rsa1.0_00016.1_g00123.1, Rsa1.0_02220.1_g00008.1, Rsa1.0_00778.1_g00011.1, Rsa1.0_00064.1_g00056.1, Rsa1.0_01853.1_g00003.1, Rsa1.0_00218.1_g00034.1, Rsa1.0_00119.1_g00055.1, Rsa1.0_00005.1_g00023.1
